Propanoate metabolism in Photobacterium angustum S14
Subsystem of AGORA2 Photobacterium angustum S14, a genome-scale metabolic model of Photobacterium angustum S14, version 2.01. It holds 6 reactions and 13 genes.
Reactions are grouped by the subsystem they have in other AGORA2 strains.

- Acetoacetate + ATP + CoA => Acetoacetyl-CoA + AMP + Diphosphate in the cytoplasm. Acetoacetyl Coenzyme A:Acetate Coa-Transferase (EC 6.2.1.16), encoded by Photobacterium_angustum_S14__.RAST.CDS.3477 or ((Photobacterium_angustum_S14__.RAST.CDS.1212 or Photobacterium_angustum_S14__.RAST.CDS.4254 or Photobacterium_angustum_S14__.RAST.CDS.2861) and unknown gene). Rhea 16120; KEGG R01357; MetaNetX MNXR95136.
- (Z)-but-2-ene-1,2,3-tricarboxylate + H2O <=> (2S,3R)-3-hydroxybutane-1,2,3-tricarboxylate in the cytoplasm. 2-Methylisocitrate Dehydratase (EC 4.2.1.99), encoded by Photobacterium_angustum_S14__.RAST.CDS.694. MetaNetX MNXR3548.
- 2-Oxobutanoate + CoA => Formate + Propanoyl-CoA in the cytoplasm. 2-Oxobutanoate formate lyase (EC 2.3.1.54), encoded by Photobacterium_angustum_S14__.RAST.CDS.2763 or Photobacterium_angustum_S14__.RAST.CDS.3565 or Photobacterium_angustum_S14__.RAST.CDS.3564 or Photobacterium_angustum_S14__.RAST.CDS.2538. MetaNetX MNXR3938.
- phosphate + Propanoyl-CoA => CoA + Propanoyl phosphate in the cytoplasm. Phosphate acetyltransferase (EC 2.3.1.8), encoded by Photobacterium_angustum_S14__.RAST.CDS.2551. MetaNetX MNXR4501.
- ADP + Propanoyl phosphate <=> ATP + Propionate in the cytoplasm. Propionate kinase (EC 2.7.2.1), encoded by Photobacterium_angustum_S14__.RAST.CDS.2550 or Photobacterium_angustum_S14__.RAST.CDS.4393. MetaNetX MNXR4375.
- ATP + CoA + Propionate => ADP + phosphate + Propanoyl-CoA in the cytoplasm. Acetate Coenzyme A Ligase (ADP-Forming) (EC 6.2.1.13), encoded by Photobacterium_angustum_S14__.RAST.CDS.92 and unknown gene. MetaNetX MNXR95221.